Organism: Sandaracinobacteroides saxicola. Proteins placed by automatic annotation (unreviewed entries).

Sub-pathway: L-homocysteine from O-succinyl-L-homoserine
Step 1 of 1. Genes: metZ (H3309_13015, A0A7G5IFX6)
  O-succinyl-L-homoserine + hydrogen sulfide = L-homocysteine + succinate [RHEA:27826]

Sub-pathway: L-homoserine from L-aspartate
Step 1 of 3: aspartate kinase (EC 2.7.2.4). Genes: H3309_14485 (A0A7G5IGN1)
  L-aspartate + ATP = 4-phospho-L-aspartate + ADP [RHEA:23776]
Step 2 of 3: aspartate-semialdehyde dehydrogenase (EC 1.2.1.11). Genes: asd (H3309_06280, A0A7G5IL23)
  L-aspartate 4-semialdehyde + phosphate + NADP(+) = 4-phospho-L-aspartate + NADPH + H(+) [RHEA:24284]

Sub-pathway: O-acetyl-L-homoserine from L-homoserine
Step 1 of 1: homoserine O-acetyltransferase (EC 2.3.1.31). Genes: metXA (H3309_07655, A0A7G5ILS4)
  L-homoserine + acetyl-CoA = O-acetyl-L-homoserine + CoA [RHEA:13701]

Not placed at a step:
Other members. Genes: H3309_14730 (A0A7G5IGR4)

Pathway: L-methionine biosynthesis via de novo pathway (amino-acid biosynthesis) in Sandaracinobacteroides saxicola.
